A KEGG organism pathway
Organism: Zymoseptoria tritici (Eukaryotes > Fungi > Ascomycetes > Dothideomycetes)
Derived from the reference map by orthology, which does not show that the pathway is active here.

## Genes
* MYCGRDRAFT_33937: hypothetical protein [K12811; EC 5.6.2.7]
* MYCGRDRAFT_104368: hypothetical protein [K12812; EC 5.6.2.7]
* MYCGRDRAFT_94085: hypothetical protein [K12813; EC 5.6.2.6]
* MYCGRDRAFT_41853: hypothetical protein [K12815; EC 5.6.2.6]
* MYCGRDRAFT_71753: hypothetical protein [K12816]
* MYCGRDRAFT_107945: hypothetical protein [K12817]
* MYCGRDRAFT_95942: hypothetical protein [K12818; EC 5.6.2.6]
* MYCGRDRAFT_13934: hypothetical protein [K12819]
* MYCGRDRAFT_75505: hypothetical protein [K12820; EC 5.6.2.6]
* MYCGRDRAFT_74038: hypothetical protein [K11086]
* MYCGRDRAFT_63742: hypothetical protein [K11087]
* MYCGRDRAFT_101457: small nuclear ribonucleoprotein Sm D2 [K11096]
* MYCGRDRAFT_36580: hypothetical protein [K11088]
* MYCGRDRAFT_104520: hypothetical protein [K11097]
* MYCGRDRAFT_75738: hypothetical protein [K11098]
* MYCGRDRAFT_104681: hypothetical protein [K11099]
* MYCGRDRAFT_108339: hypothetical protein [K11093]
* MYCGRDRAFT_104068: hypothetical protein [K11095]
* MYCGRDRAFT_84315: hypothetical protein [K12821]
* MYCGRDRAFT_36977: hypothetical protein [K12823; EC 5.6.2.7]
* MYCGRDRAFT_48162: hypothetical protein [K11092]
* MYCGRDRAFT_75568: hypothetical protein [K11094]
* MYCGRDRAFT_101867: hypothetical protein [K12825]
* MYCGRDRAFT_102918: hypothetical protein [K12826]
* MYCGRDRAFT_74522: hypothetical protein [K12827]
* MYCGRDRAFT_59333: hypothetical protein [K12828]
* MYCGRDRAFT_99349: hypothetical protein [K12829]
* MYCGRDRAFT_69118: hypothetical protein [K12830]
* MYCGRDRAFT_46623: hypothetical protein [K12831]
* MYCGRDRAFT_78485: hypothetical protein [K12832]
* MYCGRDRAFT_73322: hypothetical protein [K12833]
* MYCGRDRAFT_56362: hypothetical protein [K12834]
* MYCGRDRAFT_51803: hypothetical protein [K12836]
* MYCGRDRAFT_100024: hypothetical protein [K12837]
* MYCGRDRAFT_53260: hypothetical protein [K12839]
* MYCGRDRAFT_90406: hypothetical protein [K12842]
* MYCGRDRAFT_78925: hypothetical protein [K12621]
* MYCGRDRAFT_84746: hypothetical protein [K12622]
* MYCGRDRAFT_96235: hypothetical protein [K12623]
* MYCGRDRAFT_81468: hypothetical protein [K12624]
* MYCGRDRAFT_74163: hypothetical protein [K12625]
* MYCGRDRAFT_55886: hypothetical protein [K12626]
* MYCGRDRAFT_19618: hypothetical protein [K12627]
* MYCGRDRAFT_73598: hypothetical protein [K12843]
* MYCGRDRAFT_31393: hypothetical protein [K12662]
* MYCGRDRAFT_30791: hypothetical protein [K09567; EC 5.2.1.8]
* MYCGRDRAFT_100343: hypothetical protein [K09567; EC 5.2.1.8]
* MYCGRDRAFT_67218: hypothetical protein [K12844]
* MYCGRDRAFT_75672: hypothetical protein [K12845]
* MYCGRDRAFT_69164: hypothetical protein [K12846]
* MYCGRDRAFT_110099: hypothetical protein [K12847]
* MYCGRDRAFT_83502: hypothetical protein [K12848]
* MYCGRDRAFT_70421: hypothetical protein [K12849]
* MYCGRDRAFT_72117: hypothetical protein [K12852]
* MYCGRDRAFT_71536: hypothetical protein [K12854; EC 5.6.2.6]
* MYCGRDRAFT_72776: hypothetical protein [K12855]
* MYCGRDRAFT_98177: hypothetical protein [K12856]
* MYCGRDRAFT_41112: hypothetical protein [K12857]
* MYCGRDRAFT_60826: hypothetical protein [K12858; EC 5.6.2.7]
* MYCGRDRAFT_47771: hypothetical protein [K12859]
* MYCGRDRAFT_75916: hypothetical protein [K12860]
* MYCGRDRAFT_83408: hypothetical protein [K12861]
* MYCGRDRAFT_66791: hypothetical protein [K12862]
* MYCGRDRAFT_39745: hypothetical protein [K12863]
* MYCGRDRAFT_87579: hypothetical protein [K12864]
* MYCGRDRAFT_105895: Hsp70 family protein [K03283]
* MYCGRDRAFT_72449: Hsp70 family protein [K03283]
* MYCGRDRAFT_74671: hypothetical protein [K06063]
* MYCGRDRAFT_110783: hypothetical protein [K12867]
* MYCGRDRAFT_70442: hypothetical protein [K12868]
* MYCGRDRAFT_98811: hypothetical protein [K12869]
* MYCGRDRAFT_57452: hypothetical protein [K12870]
* MYCGRDRAFT_72265: hypothetical protein [K12733; EC 5.2.1.8]
* MYCGRDRAFT_71809: hypothetical protein [K12733; EC 5.2.1.8]
* MYCGRDRAFT_50844: hypothetical protein [K12871]
* MYCGRDRAFT_70110: hypothetical protein [K12872]
* MYCGRDRAFT_46635: hypothetical protein [K12873]
* MYCGRDRAFT_38812: hypothetical protein [K12874]
* MYCGRDRAFT_74526: ATP-dependent RNA helicase [K13025; EC 5.6.2.7]
* MYCGRDRAFT_101997: hypothetical protein [K12876]
* MYCGRDRAFT_107593: hypothetical protein [K12877]
* MYCGRDRAFT_70063: hypothetical protein [K12878]
* MYCGRDRAFT_107688: hypothetical protein [K12880]
* MYCGRDRAFT_75892: hypothetical protein [K12881]
* MYCGRDRAFT_92083: hypothetical protein [K12881]
* MYCGRDRAFT_110344: hypothetical protein [K12882]
* MYCGRDRAFT_70735: hypothetical protein [K12897]

The pathway described above: Spliceosome - Zymoseptoria tritici
KEGG pathway ztr03040
Class: Genetic Information Processing > Transcription
